# ATP-dependent chromatin remodeling - Panicum virgatum (switchgrass)
KEGG pathway pvir03082
Organism: Panicum virgatum (switchgrass) (Eukaryotes > Plants > Monocots > Grass family)
Derived from the reference map by orthology, which does not show that the pathway is active here.
Class: Genetic Information Processing > Chromosome

[Genes]
- 120673603: probable chromatin-remodeling complex ATPase chain [K11654; EC 5.6.2.-]
- 120675959: probable chromatin-remodeling complex ATPase chain [K11654; EC 5.6.2.-]
- 120706913: probable chromatin-remodeling complex ATPase chain [K11654; EC 5.6.2.-]
- 120706916: probable chromatin-remodeling complex ATPase chain isoform X1 [K11654; EC 5.6.2.-]
- 120671488: DNA polymerase epsilon subunit 3-like isoform X1 [K02326; EC 2.7.7.7]
- 120660005: DNA polymerase epsilon subunit 3-like [K02326; EC 2.7.7.7]
- 120685673: WD-40 repeat-containing protein MSI3-like [K10752]
- 120658193: WD-40 repeat-containing protein MSI3-like [K10752]
- 120675337: WD-40 repeat-containing protein MSI4-like [K10752]
- 120690655: histone-binding protein MSI1 homolog [K10752]
- 120707803: WD-40 repeat-containing protein MSI4-like [K10752]
- 120650272: histone-binding protein MSI1 homolog [K10752]
- 120671351: CHD3-type chromatin-remodeling factor PICKLE-like isoform X1 [K11643; EC 5.6.2.-]
- 120702828: CHD3-type chromatin-remodeling factor PICKLE-like [K11643; EC 5.6.2.-]
- 120708871: CHD3-type chromatin-remodeling factor PICKLE-like isoform X1 [K11643; EC 5.6.2.-]
- 120655088: probable histone deacetylase 19 isoform X1 [K06067; EC 3.5.1.98]
- 120700078: probable histone deacetylase 19 [K06067; EC 3.5.1.98]
- 120640892: histone deacetylase 9 isoform X1 [K06067; EC 3.5.1.98]
- 120670916: histone deacetylase 1-like isoform X1 [K06067; EC 3.5.1.98]
- 120703765: histone deacetylase 1 [K06067; EC 3.5.1.98]
- 120674808: histone deacetylase 19-like [K06067; EC 3.5.1.98]
- 120690724: probable histone deacetylase 19 [K06067; EC 3.5.1.98]
- 120678377: histone deacetylase 6-like [K06067; EC 3.5.1.98]
- 120681991: histone deacetylase 9-like isoform X1 [K06067; EC 3.5.1.98]
- 120712108: histone deacetylase 6-like [K06067; EC 3.5.1.98]
- 120695744: ATP-dependent helicase BRM-like isoform X1 [K11647; EC 5.6.2.-]
- 120654407: ATP-dependent helicase BRM-like isoform X1 [K11647; EC 5.6.2.-]
- 120664202: chromatin structure-remodeling complex protein BSH-like [K11648]
- 120697386: chromatin structure-remodeling complex protein BSH-like [K11648]
- 120654949: SWI/SNF complex subunit SWI3B-like isoform X1 [K11649]
- 120685249: SWI/SNF complex subunit SWI3C-like isoform X1 [K11649]
- 120641261: SWI/SNF complex subunit SWI3A-like [K11649]
- 120688240: SWI/SNF complex subunit SWI3D-like isoform X1 [K11649]
- 120643843: SWI/SNF complex subunit SWI3C-like [K11649]
- 120663729: SWI/SNF complex subunit SWI3C-like [K11649]
- 120649937: SWI/SNF complex subunit SWI3D-like isoform X1 [K11649]
- 120696856: SWI/SNF complex subunit SWI3C-like [K11649]
- 120682062: SWI/SNF complex subunit SWI3D-like [K11649]
- 120683027: SWI/SNF complex subunit SWI3A-like [K11649]
- 120639598: SWI/SNF complex subunit SWI3D-like isoform X1 [K11649]
- 120656872: SWI/SNF complex component SNF12 homolog [K11650]
- 120713356: SWI/SNF complex component SNF12 homolog [K11650]
- 120713877: SWI/SNF complex component SNF12 homolog [K11650]
- 120687737: actin-related protein 4 [K11340]
- 120647599: actin-related protein 4-like [K11340]
- 120688304: bromodomain-containing protein DDB_G0270170-like isoform X1 [K22184]
- 120658315: bromodomain-containing protein DDB_G0270170-like [K22184]
- 120689297: uncharacterized protein LOC120689297 [K22184]
- 120661480: uncharacterized protein LOC120661480 [K22184]
- 120647426: bromodomain-containing protein DDB_G0270170-like [K22184]
- 120652470: uncharacterized protein LOC120652470 [K22184]
- 120692135: chromatin-remodeling ATPase INO80-like [K11665; EC 5.6.2.-]
- 120652346: chromatin-remodeling ATPase INO80-like [K11665; EC 5.6.2.-]
- 120644871: chromatin-remodeling complex subunit ies6-like isoform X1 [K11667]
- 120668441: INO80 complex subunit C-like isoform X1 [K11667]
- 120664087: uncharacterized protein LOC120664087 [K11671]
- 120697292: uncharacterized protein LOC120697292 [K11671]
- 120657664: ubiquitin carboxyl-terminal hydrolase 2-like isoform X1 [K05610; EC 3.4.19.12]
- 120678707: ubiquitin carboxyl-terminal hydrolase 2-like [K05610; EC 3.4.19.12]
- 120709263: ubiquitin carboxyl-terminal hydrolase 2-like [K05610; EC 3.4.19.12]
- 120650361: ubiquitin carboxyl-terminal hydrolase 2-like isoform X1 [K05610; EC 3.4.19.12]
- 120713118: ubiquitin carboxyl-terminal hydrolase 2-like isoform X1 [K05610; EC 3.4.19.12]
- 120672270: ruvB-like protein 1 [K04499; EC 5.6.2.4]
- 120708587: ruvB-like protein 1 [K04499; EC 5.6.2.4]
- 120660901: ruvB-like 2 [K11338; EC 5.6.2.3]
- 120661788: ruvB-like 2 [K11338; EC 5.6.2.3]
- 120692775: ruvB-like 2 [K11338; EC 5.6.2.3]
- 120673572: actin-related protein 5-like [K11672]
- 120706010: actin-related protein 5-like [K11672]
- 120639682: actin-related protein 9-like isoform X1 [K11673]
- 120683762: actin-related protein 9 isoform X1 [K11673]
- 120656854: protein PHOTOPERIOD-INDEPENDENT EARLY FLOWERING 1-like isoform X1 [K11661; EC 5.6.2.-]
- 120713039: protein PHOTOPERIOD-INDEPENDENT EARLY FLOWERING 1-like isoform X1 [K11661; EC 5.6.2.-]
- 120664784: SWR1-complex protein 4-like isoform X1 [K11324]
- 120697982: SWR1-complex protein 4-like isoform X1 [K11324]
- 120670837: transcription initiation factor TFIID subunit 14b-like [K11341]
- 120702529: transcription initiation factor TFIID subunit 14b-like isoform X1 [K11341]
- 120711075: SWR1 complex subunit 2 isoform X1 [K11664]
- 120685395: histone H2A-like [K11251]
- 120699646: probable histone H2AXb [K11251]
- 120686367: probable histone H2A variant 3 [K11251]
- 120644777: probable histone H2A variant 3 [K11251]
- 120690148: probable histone H2A variant 3 [K11251]
- 120690151: probable histone H2A variant 3 [K11251]
- 120690564: probable histone H2A.2 [K11251]
- 120690589: probable histone H2A.1 [K11251]
- 120690684: probable histone H2AXa [K11251]
- 120647221: probable histone H2A variant 1 [K11251]
- 120661360: histone H2A-like [K11251]
- 120661363: histone H2A-like [K11251]
- 120661592: probable histone H2A.2 [K11251]
- 120661595: probable histone H2A.1 [K11251]
- 120692361: histone H2A [K11251]
- 120664036: probable histone H2A.6 [K11251]
- 120649806: probable histone H2A variant 3 [K11251]
- 120649807: probable histone H2A variant 3 [K11251]
- 120649940: probable histone H2AXa [K11251]
- 120665231: probable histone H2A.4 [K11251]
- 120666362: probable histone H2AXb [K11251]
- 120697234: probable histone H2A.6 [K11251]
- 120652802: histone H2A-like [K11251]
- 120698430: probable histone H2A.4 [K11251]
- 120675761: actin-related protein 6-like [K11662]
- 120706490: actin-related protein 6 [K11662]
- 120642662: SWR1 complex subunit 6-like [K11663]
- 120689380: SWR1 complex subunit 6-like [K11663]
- 120647178: SWR1 complex subunit 6-like [K11663]
- 120662012: transformation/transcription domain-associated protein-like [K08874]
- 120694680: transformation/transcription domain-associated protein-like [K08874]
- 120698418: protein MRG1-like isoform X1 [K11339]
- 120655453: protein MRG1-like isoform X1 [K11339]
- 120673923: uncharacterized protein LOC120673923 [K11322]
- 120660241: uncharacterized protein LOC120660241 [K11322]
- 120656960: chromatin modification-related protein MEAF6-like [K11344]
- 120649600: chromatin modification-related protein MEAF6-like [K11344]
